Target: Arhgef6
Organism: Rattus norvegicus (translated from human by orthology)
Identifier: D3ZWQ8

Regulation collected from pathway and interaction resources:
A0A8I6A2T9 activates Arhgef6 [Adhesome, HINT, HPRD, IntAct, Lit-BM-17, NetPath, PhosphoPoint, SPIKE, Wang; PMID 10592173, 15688026, 21900206, 9659915, 33961781, 35271311, 23455922, 11157752]
A0A8I6AGH2 activates Arhgef6 [Adhesome, HINT, HPRD, Lit-BM-17, SIGNOR, Wang; PMID 10428811, 10592173, 10896954, 16373173, 21900206, 33961781, 26507661]
Pak2 (Serine/threonine-protein kinase PAK 2) activates Arhgef6 [DOMINO, HINT, HPRD, HuRI, InnateDB, IntAct, Lit-BM-17, SPIKE, Wang; PMID 16374509, 17392278, 33961781, 35271311, 32296183]
Cdc42 activates Arhgef6 [HPRD, Lit-BM-17, Wang; PMID 15649357, 15306850, 25241761]
A0A8I5Y5L2 activates Arhgef6 [Adhesome; PMID 10592173, 16492808]
A0A8I5ZXN2 acts on Arhgef6 [HPRD, PhosphoPoint; PMID 15761153]
Arhgef12 inhibits Arhgef6 [Adhesome; PMID 10592173]
Asap3 activates Arhgef6 [SIGNOR; PMID 23776207]
Cbl inhibits Arhgef6 [Adhesome; PMID 12935897]
Ephb2 acts on Arhgef6 [HPRD, PhosphoPoint; PMID 10523848]
Hras (GTPase HRas) activates Arhgef6 [Adhesome, Wang; PMID 10592173]
Pak3 (Serine/threonine-protein kinase PAK 3) activates Arhgef6 [HPRD, PhosphoPoint, Wang; PMID 9659915]
Prkaca inhibits Arhgef6 [PhosphoSite, SIGNOR, iPTMnet; PMID 26507661]
Prkcq activates Arhgef6 [PhosphoSite, SIGNOR, iPTMnet; PMID 25694429]
Ptk2 activates Arhgef6 [Adhesome, Wang; PMID 17093062]
Tgfbr1 acts on Arhgef6 [HPRD, PhosphoPoint; PMID 15761153]
Tgfbr2 (TGF-beta receptor type-2) acts on Arhgef6 [HPRD, PhosphoPoint; PMID 15761153]
Signalling regulators without a cited paper, each activates Arhgef6: A6HPB6, Ilk, Mras, Nras, Pak4, Pak5, Parvg, Rras [Wang]; Rras2 [KEGG, Wang]
Signalling regulators without a cited paper, each acts on Arhgef6: Prkg1 [PhosphoSite, iPTMnet]
A0A0G2JSI8 regulates transcription of Arhgef6 [HTRIdb; PMID 20610535]
Foxp3 regulates transcription of Arhgef6 [HTRIdb; PMID 20554955]
Binding partners, no direction known: Abi1 [Adhesome, Wang; PMID 16940963]; Adam15 [DOMINO, HPRD, SPIKE; PMID 16374509]; Capn1 [Adhesome, Wang; PMID 15611136]; Git2 [HINT, HuRI, IntAct, Wang; PMID 33961781, 32296183]; Parvb [Adhesome, HINT, HPRD, Wang; PMID 12499396, 18325335, 15897874]; Ppm1m [Adhesome, Wang; PMID 11864573]